Carnitine shuttle (peroxisomal) in Haemonchus contortus
Subsystem of Haecon_GEMv03_fromWorm (haecon-GEM), a genome-scale metabolic model of Haemonchus contortus. It holds 8 reactions and 5 genes.

reaction | equation | compartment | EC | gene rule | PMID
MAR03027 | L-carnitine [cytosol] + malonyl-carnitine [peroxisome] ⇌ L-carnitine [peroxisome] + malonyl-carnitine [cytosol] | several | - | - | 14598172, 18406340, 6361812, 8132483, 1735445, 1988962, 2351134, 2355017, 7892212
palmitoyl-CoA:L-carnitine O-palmitoyltransferase | CoA + malonyl-carnitine ⇌ L-carnitine + malonyl-CoA | peroxisome | 2.3.1.21 | V3C99_010763 | 1735445, 1988962, 2355017, 6361812, 7892212
MAR03029 | L-carnitine [cytosol] + O-acetylcarnitine [peroxisome] ⇌ L-carnitine [peroxisome] + O-acetylcarnitine [cytosol] | several | - | V3C99_012483 | 14598172, 1735445, 18406340, 1988962, 2351134, 2355017, 6361812, 7892212, 8132483
Acetyl-CoA:carnitine O-acetyltransferase | CoA + O-acetylcarnitine ⇌ acetyl-CoA + L-carnitine | peroxisome | 2.3.1.7 | V3C99_012483 | 2351134, 12562770, 14598172, 6361812, 8132483
MAR03033 | L-carnitine [cytosol] + L-octanoylcarnitine [peroxisome] ⇌ L-carnitine [peroxisome] + L-octanoylcarnitine [cytosol] | several | - | V3C99_009636 or V3C99_014207 | 14598172, 18406340, 6361812, 8132483, 1735445, 1988962, 2351134, 2355017, 7892212
Octanoyl-CoA:L-carnitine O-octanoyltransferase | CoA + L-octanoylcarnitine ⇌ L-carnitine + octanoyl-CoA | peroxisome | 2.3.1.137 | V3C99_013759 | 1735445, 1988962, 2355017, 6361812, 7892212
MAR03035 | L-carnitine [cytosol] + O-propanoylcarnitine [peroxisome] ⇌ L-carnitine [peroxisome] + O-propanoylcarnitine [cytosol] | several | - | V3C99_009636 or V3C99_014207 | -
MAR03037 | CoA + O-propanoylcarnitine ⇌ L-carnitine + propanoyl-CoA | peroxisome | 2.3.1.137 | V3C99_012483 | 2351134, 12562770

Genes: V3C99_010763, V3C99_012483, V3C99_009636, V3C99_014207, V3C99_013759